Organism: Chlamydomonas reinhardtii
Source: MapMan bin assignment (PLAZA 5.0)

CNX-CRT cycle (2):
- CHLRE_01g038400v5 (uncharacterized protein)
- CHLRE_07g357900v5 (uncharacterized protein)

Alpha-1,2 exomannosidase (1):
- CHLRE_06g301600v5 (uncharacterized protein)

MapMan bin: Protein homeostasis > protein quality control > ER Quality Control (ERQC) machinery > calnexin/calreticulin chaperone system
Identifier: 19.1.1.1
Parent bin: Protein homeostasis > protein quality control > ER Quality Control (ERQC) machinery
Child terms with annotated genes: Protein homeostasis > protein quality control > ER Quality Control (ERQC) machinery > calnexin/calreticulin chaperone system > CNX-CRT cycle (2); Protein homeostasis > protein quality control > ER Quality Control (ERQC) machinery > calnexin/calreticulin chaperone system > alpha-1,2 exomannosidase (MNL) (1)
